# il6r
Organism: Xenopus tropicalis

Ligands in cell-cell communication lists:
adam17: listed by ConnectomeDB2025; inferred from the human pair; PMID 22575642
cntf: listed by ConnectomeDB2025; inferred from the human pair; PMID 12643274
il6: listed by ConnectomeDB2025; inferred from the human pair; PMID 12829785, 14557255, 3136546